Organism: Aquilegia oxysepala
Source: MapMan bin assignment (PLAZA 5.0)

Genes assigned to this bin (2):
- Aqoxy1G01891
- Aqoxy1G01890

MapMan bin: Redox homeostasis > tocopherol biosynthesis > 4-hydroxyphenylpyruvate dioxygenase (HPPD)
Identifier: 10.6.2
Parent bin: Redox homeostasis > tocopherol biosynthesis
